Organism: Oryza brachyantha
Source: MapMan bin assignment (PLAZA 5.0)

Endonuclease (1):
- LOC102713373 (fanconi-associated nuclease 1 homolog)

Formation factor (1):
OB07G12640

Crosslink repair helicase (2):
- OB02G10810
- LOC102701928 (uncharacterized ATP-dependent helicase YprA-like)

MapMan bin: Cell cycle organisation > mitosis and meiosis > meiotic recombination > meiotic crossover > class II interference-insensitive crossover pathway > MUS81-independent pathway
Identifier: 13.3.5.5.2.2
Parent bin: Cell cycle organisation > mitosis and meiosis > meiotic recombination > meiotic crossover > class II interference-insensitive crossover pathway
Child terms with annotated genes: Cell cycle organisation > mitosis and meiosis > meiotic recombination > meiotic crossover > class II interference-insensitive crossover pathway > MUS81-independent pathway > endonuclease (FAN1) (1); Cell cycle organisation > mitosis and meiosis > meiotic recombination > meiotic crossover > class II interference-insensitive crossover pathway > MUS81-independent pathway > meiotic crossover formation factor (FANCD2) (1); Cell cycle organisation > mitosis and meiosis > meiotic recombination > meiotic crossover > class II interference-insensitive crossover pathway > MUS81-independent pathway > crosslink repair helicase (HRQ1) (2)
